1,4-dihydroxy-2-naphthoate biosynthesis in Acaryochloris marina MBIC11017

Class: Quinol/quinone metabolism. Proteins placed by automatic annotation (unreviewed entries).

Sub-pathway: 1,4-dihydroxy-2-naphthoate from chorismate
Step 1 of 7: isochorismate synthase (EC 5.4.4.2). Genes: menF (AM1_A0125, A8ZKD4)
  chorismate = isochorismate [RHEA:18985]
Step 4 of 7: o-succinylbenzoate synthase (EC 4.2.1.113). Genes: menC (AM1_3753, B0C5M2)
  (1R,6R)-6-hydroxy-2-succinyl-cyclohexa-2,4-diene-1-carboxylate = 2-succinylbenzoate + H2O [RHEA:10196]
Step 6 of 7: 1,4-dihydroxy-2-naphthoyl-CoA synthase (EC 4.1.3.36). Genes: menB (AM1_5258, B0C9S2)
  2-succinylbenzoyl-CoA + H(+) = 1,4-dihydroxy-2-naphthoyl-CoA + H2O [RHEA:26562]
